UMP biosynthesis via salvage pathway in Streptomyces clavuligerus

Class: Pyrimidine metabolism. Proteins placed by automatic annotation (unreviewed entries).

Sub-pathway: UMP from uracil
Step 1 of 1: uracil phosphoribosyltransferase (EC 2.4.2.9). Genes: upp (SCLAV_3039, B5GUB0)
  UMP + diphosphate = 5-phospho-alpha-D-ribose 1-diphosphate + uracil [RHEA:13017]
